IMP biosynthesis via de novo pathway in Allostigmatella aurantiaca

Class: Purine metabolism. Proteins placed by automatic annotation (unreviewed entries).

Sub-pathway: IMP from 5-formamido-1-(5-phospho-D-ribosyl)imidazole-4-carboxamide
Step 1 of 1: IMP cyclohydrolase (EC 3.5.4.10); phosphoribosylaminoimidazolecarboxamide formyltransferase (EC 2.1.2.3). Genes: purH (SAMN05444354_12468, A0A1H8BQY9)
  IMP + H2O = 5-formamido-1-(5-phospho-D-ribosyl)imidazole-4-carboxamide [RHEA:18445]
  (6R)-10-formyltetrahydrofolate + 5-amino-1-(5-phospho-beta-D-ribosyl)imidazole-4-carboxamide = 5-formamido-1-(5-phospho-D-ribosyl)imidazole-4-carboxamide + (6S)-5,6,7,8-tetrahydrofolate [RHEA:22192]

Sub-pathway: N(1)-(5-phospho-D-ribosyl)glycinamide from 5-phospho-alpha-D-ribose 1-diphosphate
Step 1 of 2: amidophosphoribosyltransferase (EC 2.4.2.14). Genes: purF (SAMN05444354_10959, A0A1H7TLS8)
  5-phospho-beta-D-ribosylamine + L-glutamate + diphosphate = 5-phospho-alpha-D-ribose 1-diphosphate + L-glutamine + H2O [RHEA:14905]
Step 2 of 2: phosphoribosylamine--glycine ligase (EC 6.3.4.13). Genes: purD (SAMN05444354_12470, A0A1H8BR16)
  5-phospho-beta-D-ribosylamine + glycine + ATP = N(1)-(5-phospho-beta-D-ribosyl)glycinamide + ADP + phosphate + H(+) [RHEA:17453]

Sub-pathway: N(2)-formyl-N(1)-(5-phospho-D-ribosyl)glycinamide from N(1)-(5-phospho-D-ribosyl)glycinamide (10-formyl THF route)
Step 1 of 1: phosphoribosylglycinamide formyltransferase 1 (EC 2.1.2.2). Genes: purN (SAMN05444354_110172, A0A1H7US18)
  N(1)-(5-phospho-beta-D-ribosyl)glycinamide + (6R)-10-formyltetrahydrofolate = N(2)-formyl-N(1)-(5-phospho-beta-D-ribosyl)glycinamide + (6S)-5,6,7,8-tetrahydrofolate + H(+) [RHEA:15053]

Sub-pathway: 5-amino-1-(5-phospho-D-ribosyl)imidazole from N(2)-formyl-N(1)-(5-phospho-D-ribosyl)glycinamide
Step 1 of 2: phosphoribosylformylglycinamidine synthase (EC 6.3.5.3). Genes: purL (SAMN05444354_11778, A0A1H7YPE6)
  N(2)-formyl-N(1)-(5-phospho-beta-D-ribosyl)glycinamide + L-glutamine + ATP + H2O = 2-formamido-N(1)-(5-O-phospho-beta-D-ribosyl)acetamidine + L-glutamate + ADP + phosphate + H(+) [RHEA:17129]
Step 2 of 2: phosphoribosylformylglycinamidine cyclo-ligase (EC 6.3.3.1). Genes: purM (SAMN05444354_110173, A0A1H7US36)
  2-formamido-N(1)-(5-O-phospho-beta-D-ribosyl)acetamidine + ATP = 5-amino-1-(5-phospho-beta-D-ribosyl)imidazole + ADP + phosphate + H(+) [RHEA:23032]

Sub-pathway: 5-amino-1-(5-phospho-D-ribosyl)imidazole-4-carboxylate from 5-amino-1-(5-phospho-D-ribosyl)imidazole (N5-CAIR route)
Step 1 of 2: 5-(carboxyamino)imidazole ribonucleotide synthase (EC 6.3.4.18). Genes: purK (SAMN05444354_12582, A0A1H8C7M3)
  5-amino-1-(5-phospho-beta-D-ribosyl)imidazole + hydrogencarbonate + ATP = 5-carboxyamino-1-(5-phospho-D-ribosyl)imidazole + ADP + phosphate + 2 H(+) [RHEA:19317]
Step 2 of 2: 5-(carboxyamino)imidazole ribonucleotide mutase (EC 5.4.99.18). Genes: purE (SAMN05444354_12583, A0A1H8C4V7)
  5-carboxyamino-1-(5-phospho-D-ribosyl)imidazole + H(+) = 5-amino-1-(5-phospho-D-ribosyl)imidazole-4-carboxylate [RHEA:13193]

Sub-pathway: 5-amino-1-(5-phospho-D-ribosyl)imidazole-4-carboxamide from 5-amino-1-(5-phospho-D-ribosyl)imidazole-4-carboxylate
Step 1 of 2: phosphoribosylaminoimidazolesuccinocarboxamide synthase (EC 6.3.2.6). Genes: purC (SAMN05444354_106135, A0A1H7QH84)
  5-amino-1-(5-phospho-D-ribosyl)imidazole-4-carboxylate + L-aspartate + ATP = (2S)-2-[5-amino-1-(5-phospho-beta-D-ribosyl)imidazole-4-carboxamido]succinate + ADP + phosphate + 2 H(+) [RHEA:22628]
Step 2 of 2: adenylosuccinate lyase (EC 4.3.2.2). Genes: SAMN05444354_106136 (A0A1H7QIN2)
  N(6)-(1,2-dicarboxyethyl)-AMP = fumarate + AMP [RHEA:16853]
  (2S)-2-[5-amino-1-(5-phospho-beta-D-ribosyl)imidazole-4-carboxamido]succinate = 5-amino-1-(5-phospho-beta-D-ribosyl)imidazole-4-carboxamide + fumarate [RHEA:23920]

Sub-pathway: formate from 10-formyl-5,6,7,8-tetrahydrofolate
Step 1 of 1: formyltetrahydrofolate deformylase (EC 3.5.1.10). Genes: purU (SAMN05444354_101265, A0A1H7G0G2)
  (6R)-10-formyltetrahydrofolate + H2O = (6S)-5,6,7,8-tetrahydrofolate + formate + H(+) [RHEA:19833]
